A KEGG organism pathway
Organism: Candidatus Steffania adelgidicola (Prokaryotes > Bacteria > other Gammaproteobacteria > Steffania)
Projected from a reference pathway through KEGG orthologs, so not all of it need apply to this organism.
Only part of this genome's gene assignments is listed here.

[Interactions and regulation (reference wiring, genes placed by orthology)]
* sapD binds sapB.
* lpxA activates KDO2-lipid A.

[Genes]
* lpxA (GFK82_00694): Acyl-[acyl-carrier-protein]--UDP-N-acetylglucosamine O-acyltransferase [K00677; EC 2.3.1.129]
* amiB (GFK82_00003): N-acetylmuramoyl-L-alanine amidase AmiB [K01448; EC 3.5.1.28]
* dsbA (GFK82_00068): Thiol:disulfide interchange protein DsbA [K03673; EC 1.8.4.15]
* arnT (GFK82_00485): Undecaprenyl phosphate-alpha-4-amino-4-deoxy-L-arabinose arabinosyl transferase [K07264; EC 2.4.2.43]
* arnB (GFK82_00481): UDP-4-amino-4-deoxy-L-arabinose--oxoglutarate aminotransferase [K07806; EC 2.6.1.87]
* arnA (GFK82_00483): Bifunctional polymyxin resistance protein ArnA [K10011; EC 2.1.2.13, 1.1.1.305]
* arnC (GFK82_00482): Undecaprenyl-phosphate 4-deoxy-4-formamido-L-arabinose transferase [K10012; EC 2.4.2.53]
* arnE (GFK82_00486): undecaprenyl phosphate-alpha-L-ara4N flippase subunit ArnE [K12962]
* arnF (GFK82_00487): undecaprenyl phosphate-alpha-L-ara4N flippase subunit ArnF [K12963]
* arnD (GFK82_00484): undecaprenyl phosphate-alpha-L-ara4FN deformylase [K13014; EC 3.5.1.-]
* sapB (GFK82_00013): cationic peptide transport system permease protein [K19227]
* sapC (GFK82_00014): cationic peptide transport system permease protein [K19228]
* sapD (GFK82_00015): cationic peptide transport system ATP-binding protein [K19229]

Name of this pathway: Cationic antimicrobial peptide (CAMP) resistance - Candidatus Steffania adelgidicola
KEGG pathway sade01503
Class: Human Diseases > Drug resistance: antimicrobial
